Organism: Chrysolophus pictus. Proteins placed by automatic annotation (unreviewed entries).

Member: long-chain-acyl-CoA dehydrogenase (EC 1.3.8.8). Genes: ENSCPIG00010005598.1 (A0A8C3LA98)
  hexanoyl-CoA + oxidized [electron-transfer flavoprotein] + H(+) = (2E)-hexenoyl-CoA + reduced [electron-transfer flavoprotein] [RHEA:43464]
  oxidized [electron-transfer flavoprotein] + hexadecanoyl-CoA + H(+) = (2E)-hexadecenoyl-CoA + reduced [electron-transfer flavoprotein] [RHEA:43448]
  tetradecanoyl-CoA + oxidized [electron-transfer flavoprotein] + H(+) = (2E)-tetradecenoyl-CoA + reduced [electron-transfer flavoprotein] [RHEA:47316]
  dodecanoyl-CoA + oxidized [electron-transfer flavoprotein] + H(+) = (2E)-dodecenoyl-CoA + reduced [electron-transfer flavoprotein] [RHEA:47296]
  decanoyl-CoA + oxidized [electron-transfer flavoprotein] + H(+) = (2E)-decenoyl-CoA + reduced [electron-transfer flavoprotein] [RHEA:48176]
  octanoyl-CoA + oxidized [electron-transfer flavoprotein] + H(+) = (2E)-octenoyl-CoA + reduced [electron-transfer flavoprotein] [RHEA:48180]
  a long-chain 2,3-saturated fatty acyl-CoA + oxidized [electron-transfer flavoprotein] + H(+) = a long-chain (2E)-enoyl-CoA + reduced [electron-transfer flavoprotein] [RHEA:17721]
  octadecanoyl-CoA + oxidized [electron-transfer flavoprotein] + H(+) = (2E)-octadecenoyl-CoA + reduced [electron-transfer flavoprotein] [RHEA:47240]
  eicosanoyl-CoA + oxidized [electron-transfer flavoprotein] + H(+) = (2E)-eicosenoyl-CoA + reduced [electron-transfer flavoprotein] [RHEA:47236]
  oxidized [electron-transfer flavoprotein] + (9Z)-octadecenoyl-CoA + H(+) = (2E,9Z)-octadecadienoyl-CoA + reduced [electron-transfer flavoprotein] [RHEA:47300]
  (5Z)-tetradecenoyl-CoA + oxidized [electron-transfer flavoprotein] + H(+) = (2E,5Z)-tetradecadienoyl-CoA + reduced [electron-transfer flavoprotein] [RHEA:47448]
  docosanoyl-CoA + oxidized [electron-transfer flavoprotein] + H(+) = (2E)-docosenoyl-CoA + reduced [electron-transfer flavoprotein] [RHEA:47228]
  tetracosanoyl-CoA + oxidized [electron-transfer flavoprotein] + H(+) = (2E)-tetracosenoyl-CoA + reduced [electron-transfer flavoprotein] [RHEA:47232]
Member: long-chain-acyl-CoA dehydrogenase (EC 1.3.8.8). Genes: ENSCPIG00010005598.1 (A0A8C3L9S3)
  hexanoyl-CoA + oxidized [electron-transfer flavoprotein] + H(+) = (2E)-hexenoyl-CoA + reduced [electron-transfer flavoprotein] [RHEA:43464]
  oxidized [electron-transfer flavoprotein] + hexadecanoyl-CoA + H(+) = (2E)-hexadecenoyl-CoA + reduced [electron-transfer flavoprotein] [RHEA:43448]
  tetradecanoyl-CoA + oxidized [electron-transfer flavoprotein] + H(+) = (2E)-tetradecenoyl-CoA + reduced [electron-transfer flavoprotein] [RHEA:47316]
  dodecanoyl-CoA + oxidized [electron-transfer flavoprotein] + H(+) = (2E)-dodecenoyl-CoA + reduced [electron-transfer flavoprotein] [RHEA:47296]
  decanoyl-CoA + oxidized [electron-transfer flavoprotein] + H(+) = (2E)-decenoyl-CoA + reduced [electron-transfer flavoprotein] [RHEA:48176]
  octanoyl-CoA + oxidized [electron-transfer flavoprotein] + H(+) = (2E)-octenoyl-CoA + reduced [electron-transfer flavoprotein] [RHEA:48180]
  octadecanoyl-CoA + oxidized [electron-transfer flavoprotein] + H(+) = (2E)-octadecenoyl-CoA + reduced [electron-transfer flavoprotein] [RHEA:47240]
  oxidized [electron-transfer flavoprotein] + (9Z)-octadecenoyl-CoA + H(+) = (2E,9Z)-octadecadienoyl-CoA + reduced [electron-transfer flavoprotein] [RHEA:47300]
  eicosanoyl-CoA + oxidized [electron-transfer flavoprotein] + H(+) = (2E)-eicosenoyl-CoA + reduced [electron-transfer flavoprotein] [RHEA:47236]
  a long-chain 2,3-saturated fatty acyl-CoA + oxidized [electron-transfer flavoprotein] + H(+) = a long-chain (2E)-enoyl-CoA + reduced [electron-transfer flavoprotein] [RHEA:17721]
  (5Z)-tetradecenoyl-CoA + oxidized [electron-transfer flavoprotein] + H(+) = (2E,5Z)-tetradecadienoyl-CoA + reduced [electron-transfer flavoprotein] [RHEA:47448]
  docosanoyl-CoA + oxidized [electron-transfer flavoprotein] + H(+) = (2E)-docosenoyl-CoA + reduced [electron-transfer flavoprotein] [RHEA:47228]
  tetracosanoyl-CoA + oxidized [electron-transfer flavoprotein] + H(+) = (2E)-tetracosenoyl-CoA + reduced [electron-transfer flavoprotein] [RHEA:47232]
Member: long-chain-acyl-CoA dehydrogenase (EC 1.3.8.8). Genes: ENSCPIG00010005598.1 (A0A8C3LE84)
  hexanoyl-CoA + oxidized [electron-transfer flavoprotein] + H(+) = (2E)-hexenoyl-CoA + reduced [electron-transfer flavoprotein] [RHEA:43464]
  oxidized [electron-transfer flavoprotein] + hexadecanoyl-CoA + H(+) = (2E)-hexadecenoyl-CoA + reduced [electron-transfer flavoprotein] [RHEA:43448]
  tetradecanoyl-CoA + oxidized [electron-transfer flavoprotein] + H(+) = (2E)-tetradecenoyl-CoA + reduced [electron-transfer flavoprotein] [RHEA:47316]
  dodecanoyl-CoA + oxidized [electron-transfer flavoprotein] + H(+) = (2E)-dodecenoyl-CoA + reduced [electron-transfer flavoprotein] [RHEA:47296]
  decanoyl-CoA + oxidized [electron-transfer flavoprotein] + H(+) = (2E)-decenoyl-CoA + reduced [electron-transfer flavoprotein] [RHEA:48176]
  octanoyl-CoA + oxidized [electron-transfer flavoprotein] + H(+) = (2E)-octenoyl-CoA + reduced [electron-transfer flavoprotein] [RHEA:48180]
  oxidized [electron-transfer flavoprotein] + (9Z)-octadecenoyl-CoA + H(+) = (2E,9Z)-octadecadienoyl-CoA + reduced [electron-transfer flavoprotein] [RHEA:47300]
  a long-chain 2,3-saturated fatty acyl-CoA + oxidized [electron-transfer flavoprotein] + H(+) = a long-chain (2E)-enoyl-CoA + reduced [electron-transfer flavoprotein] [RHEA:17721]
  octadecanoyl-CoA + oxidized [electron-transfer flavoprotein] + H(+) = (2E)-octadecenoyl-CoA + reduced [electron-transfer flavoprotein] [RHEA:47240]
  eicosanoyl-CoA + oxidized [electron-transfer flavoprotein] + H(+) = (2E)-eicosenoyl-CoA + reduced [electron-transfer flavoprotein] [RHEA:47236]
  docosanoyl-CoA + oxidized [electron-transfer flavoprotein] + H(+) = (2E)-docosenoyl-CoA + reduced [electron-transfer flavoprotein] [RHEA:47228]
  (5Z)-tetradecenoyl-CoA + oxidized [electron-transfer flavoprotein] + H(+) = (2E,5Z)-tetradecadienoyl-CoA + reduced [electron-transfer flavoprotein] [RHEA:47448]
  tetracosanoyl-CoA + oxidized [electron-transfer flavoprotein] + H(+) = (2E)-tetracosenoyl-CoA + reduced [electron-transfer flavoprotein] [RHEA:47232]
Member: long-chain-acyl-CoA dehydrogenase (EC 1.3.8.8). Genes: ENSCPIG00010005598.1 (A0A8C3LAI4)
  hexanoyl-CoA + oxidized [electron-transfer flavoprotein] + H(+) = (2E)-hexenoyl-CoA + reduced [electron-transfer flavoprotein] [RHEA:43464]
  tetradecanoyl-CoA + oxidized [electron-transfer flavoprotein] + H(+) = (2E)-tetradecenoyl-CoA + reduced [electron-transfer flavoprotein] [RHEA:47316]
  oxidized [electron-transfer flavoprotein] + hexadecanoyl-CoA + H(+) = (2E)-hexadecenoyl-CoA + reduced [electron-transfer flavoprotein] [RHEA:43448]
  dodecanoyl-CoA + oxidized [electron-transfer flavoprotein] + H(+) = (2E)-dodecenoyl-CoA + reduced [electron-transfer flavoprotein] [RHEA:47296]
  decanoyl-CoA + oxidized [electron-transfer flavoprotein] + H(+) = (2E)-decenoyl-CoA + reduced [electron-transfer flavoprotein] [RHEA:48176]
  octanoyl-CoA + oxidized [electron-transfer flavoprotein] + H(+) = (2E)-octenoyl-CoA + reduced [electron-transfer flavoprotein] [RHEA:48180]
  a long-chain 2,3-saturated fatty acyl-CoA + oxidized [electron-transfer flavoprotein] + H(+) = a long-chain (2E)-enoyl-CoA + reduced [electron-transfer flavoprotein] [RHEA:17721]
  octadecanoyl-CoA + oxidized [electron-transfer flavoprotein] + H(+) = (2E)-octadecenoyl-CoA + reduced [electron-transfer flavoprotein] [RHEA:47240]
  eicosanoyl-CoA + oxidized [electron-transfer flavoprotein] + H(+) = (2E)-eicosenoyl-CoA + reduced [electron-transfer flavoprotein] [RHEA:47236]
  oxidized [electron-transfer flavoprotein] + (9Z)-octadecenoyl-CoA + H(+) = (2E,9Z)-octadecadienoyl-CoA + reduced [electron-transfer flavoprotein] [RHEA:47300]
  docosanoyl-CoA + oxidized [electron-transfer flavoprotein] + H(+) = (2E)-docosenoyl-CoA + reduced [electron-transfer flavoprotein] [RHEA:47228]
  (5Z)-tetradecenoyl-CoA + oxidized [electron-transfer flavoprotein] + H(+) = (2E,5Z)-tetradecadienoyl-CoA + reduced [electron-transfer flavoprotein] [RHEA:47448]
  tetracosanoyl-CoA + oxidized [electron-transfer flavoprotein] + H(+) = (2E)-tetracosenoyl-CoA + reduced [electron-transfer flavoprotein] [RHEA:47232]

Pathway: mitochondrial fatty acid beta-oxidation (lipid metabolism) in Chrysolophus pictus.
